Path2Models BMID000000141280: Caprolactam degradation
Organism: Shewanella putrefaciens (strain CN-32 / ATCC BAA-453)
2 reactions and 2 genes.
The model assigns no subsystems; reactions are grouped by the KEGG pathway of their KEGG reaction, so a group may be only a fragment of its pathway. Arrows are two-way because the pipeline did not curate directions.

1. (S)-3-hydroxyacyl-CoA:NAD+ oxidoreductase, EC 1.1.1.157, 1.1.1.35
   H(+) + NADH(2-) + 3-oxoadipyl-CoA(5-) ⇌ 3-hydroxyadipyl-CoA + NAD(+)  (intracellular)
   Genes: Sputcn32_0013 or Sputcn32_2459
   KEGG R06941

2. (3S)-3-hydroxyacyl-CoA hydro-lyase, EC 4.2.1.17
   H2O + 2,3-didehydroadipoyl-CoA ⇌ 3-hydroxyadipyl-CoA  (intracellular)
   Genes: Sputcn32_0013 or Sputcn32_2459
   KEGG R06942